# Protein biosynthesis > aminoacyl-tRNA synthetase activities > asparagine-tRNA ligase

Organism: Triticum aestivum
Source: MapMan bin assignment (PLAZA 5.0)

Genes assigned to this bin (9):
- LOC123038267 (asparagine--tRNA ligase, cytoplasmic 3-like)
- LOC123038636 (asparagine--tRNA ligase, cytoplasmic 1)
- LOC123044818 (asparagine--tRNA ligase, chloroplastic/mitochondrial)
- LOC123052636 (asparagine--tRNA ligase, chloroplastic/mitochondrial)
- LOC123112165 (asparagine--tRNA ligase, cytoplasmic 1)
- LOC123150462 (asparagine--tRNA ligase, cytoplasmic 1)
- LOC123167052 (asparagine--tRNA ligase, cytoplasmic 3)
- LOC123180473 (asparagine--tRNA ligase, cytoplasmic 1)
- TraesCS2A03G0515800

Identifier: 17.2.3
Parent bin: Protein biosynthesis > aminoacyl-tRNA synthetase activities
